Tricarboxylic acid cycle in Acidiphilium rubrum

Class: Carbohydrate metabolism. Proteins placed by automatic annotation (unreviewed entries).

Sub-pathway: isocitrate from oxaloacetate
Step 1 of 2: citrate synthase (unknown stereospecificity) (EC 2.3.3.16); citrate (Si)-synthase (EC 2.3.3.1). Genes: SAMN05421828_11682 (A0A8G2CM18)
  oxaloacetate + acetyl-CoA + H2O = citrate + CoA + H(+) [RHEA:16845]
Step 1 of 2: citrate synthase (unknown stereospecificity) (EC 2.3.3.16); citrate (Si)-synthase (EC 2.3.3.1); 2-methylcitrate synthase (EC 2.3.3.5). Genes: SAMN05421828_101273 (A0A8G2FF02)
  oxaloacetate + acetyl-CoA + H2O = citrate + CoA + H(+) [RHEA:16845]
  propanoyl-CoA + oxaloacetate + H2O = (2S,3S)-2-methylcitrate + CoA + H(+) [RHEA:23780]
Step 2 of 2: aconitate hydratase (EC 4.2.1.3); 2-methylisocitrate dehydratase (EC 4.2.1.99). Genes: SAMN05421828_10216 (A0A8G2CHV8)
  citrate = D-threo-isocitrate [RHEA:10336]
  (2S,3R)-3-hydroxybutane-1,2,3-tricarboxylate = 2-methyl-cis-aconitate + H2O [RHEA:17941]

Sub-pathway: succinate from succinyl-CoA (ligase route)
Step 1 of 1: succinate--CoA ligase (ADP-forming) (EC 6.2.1.5); succinate--CoA ligase (GDP-forming) (EC 6.2.1.4). Genes: sucD (SAMN05421828_10741, A0A8G2CJW7)
  succinate + ATP + CoA = succinyl-CoA + ADP + phosphate [RHEA:17661]
  GTP + succinate + CoA = succinyl-CoA + GDP + phosphate [RHEA:22120]
Step 1 of 1: succinate--CoA ligase (ADP-forming) (EC 6.2.1.5); succinate--CoA ligase (GDP-forming) (EC 6.2.1.4); malate--CoA ligase (EC 6.2.1.9). Genes: sucC (SAMN05421828_10740, A0A8G2CJW9)
  succinate + ATP + CoA = succinyl-CoA + ADP + phosphate [RHEA:17661]
  GTP + succinate + CoA = succinyl-CoA + GDP + phosphate [RHEA:22120]
  (S)-malate + ATP + CoA = (S)-malyl-CoA + ADP + phosphate [RHEA:26193]

Sub-pathway: fumarate from succinate (eukaryal route)
Step 1 of 1: succinate dehydrogenase (EC 1.3.5.1). Genes: SAMN05421828_10154 (A0A8G2CHC2), SAMN05421828_10155 (A0A8G2CII7)
  a quinone + succinate = fumarate + a quinol [RHEA:40523]

Sub-pathway: (S)-malate from fumarate
Step 1 of 1: fumarate hydratase (EC 4.2.1.2). Genes: fumC (SAMN05421828_10765, A0A8G2FFZ8)
  (S)-malate = fumarate + H2O [RHEA:12460]

Not placed at a step:
Other members. Genes: SAMN05421828_10156 (A0A8G2CHE0)
